# Pp3c3_24450 targets

Organism: Physcomitrella patens
Source: PlantRegMap
Method: promoter scan with the factor's binding motif, no further support

Genes with the motif in their promoter (829):
Pp3c4_6360, Pp3c7_20820, Pp3c1_31760, Pp3c4_6480, Pp3c25_8670, Pp3c2_9751, Pp3c10_8840, Pp3c3_32150, Pp3c11_13390, Pp3c1_20380, Pp3c6_22830, Pp3c10_15980, Pp3c1_33480, Pp3c25_11320, Pp3c9_8090, Pp3c14_12270, Pp3c1_35010, Pp3c1_22560, Pp3c12_20620, Pp3c9_8340, Pp3c23_21400, Pp3c21_7660, Pp3c11_700, Pp3c11_18250, Pp3c15_18270,
Pp3c23_17290, Pp3c3_26360, Pp3c2_19470, Pp3c23_22150, Pp3c2_13790, Pp3c11_3169, Pp3c16_3450, Pp3c2_28030, Pp3c16_23330, Pp3c25_5070, Pp3c20_9713, Pp3c15_20040, Pp3c12_25330, Pp3c16_23780, Pp3c3_5940, Pp3c7_22070, Pp3c2_20320, Pp3c2_24180, Pp3c21_5160, Pp3c7_15020, Pp3c24_20810, Pp3c5_14630, Pp3c23_12670, Pp3c13_4880, Pp3c17_19670,
Pp3c14_3310, Pp3c25_5630, Pp3c16_12950, Pp3c6_16450, Pp3c14_24020, Pp3c8_9030, Pp3c9_18840, Pp3c2_17870, Pp3c6_200, Pp3c14_22370, Pp3c21_9830, Pp3c26_5120, Pp3c2_22190, Pp3c20_10070, Pp3c6_8960, Pp3c12_24820, Pp3c6_29110, Pp3c13_19810, Pp3c27_7430, Pp3c23_6800, Pp3c8_22202, Pp3c11_9150, Pp3c20_23830, Pp3c2_25690, Pp3c22_7650,
Pp3c16_10840, Pp3c1_10880, Pp3c1_36760, Pp3c19_20060, Pp3c23_17000, Pp3c26_10360, Pp3c3_15461, Pp3c19_17660, Pp3c15_7930, Pp3c16_1396, Pp3c12_18020, Pp3c2_2530, Pp3c3_14579, Pp3c3_18090, Pp3c15_24042, Pp3c3_31810, Pp3c26_10950, Pp3c7_26830, Pp3c6_20020, Pp3c21_19160, Pp3c21_12497, Pp3c13_11640, Pp3c16_16010, Pp3c6_8800, Pp3c11_19567,
Pp3c22_7740, Pp3c7_20950, Pp3c3_33560, Pp3c2_1200, Pp3c15_10850, Pp3c5_1250, Pp3c19_13650, Pp3c27_1790, Pp3c1_40650, Pp3c5_5200, Pp3c23_15070, Pp3c13_12530, Pp3c6_17550, Pp3c20_150, Pp3c3_7160, Pp3c7_24510, Pp3c14_3670, Pp3c3_11930, Pp3c24_960, Pp3c20_459, Pp3c18_14230, Pp3c22_15410, Pp3c4_17210, Pp3c10_16960, Pp3c7_25550,
Pp3c6_4460, Pp3c9_5910, Pp3c3_27730, Pp3c21_2142, Pp3c2_28700, Pp3c2_2370, Pp3c5_25960, Pp3c3_17471, Pp3c9_22379, Pp3c3_15190, Pp3c2_38210, Pp3c1_33440, Pp3c4_17670, Pp3c15_22450, Pp3c14_24740, Pp3c1_27830, Pp3c4_19060, Pp3c1_13570, Pp3c22_8450, Pp3c16_5650, Pp3c24_5839, Pp3c1_20050, Pp3c1_30400, Pp3c16_19650, Pp3c14_9230,
Pp3c15_20050, Pp3c17_12929, Pp3c14_24300, Pp3s30_530, Pp3c10_16150, Pp3c26_3400, Pp3c26_3820, Pp3c1_22450, Pp3c10_23710, Pp3c12_17000, Pp3c2_1871, Act7, Pp3c5_23920, Pp3c1_13170, Pp3c13_20110, Pp3c13_19440, Pp3c13_5429, Pp3c1_8860, Pp3c18_22350, Pp3c7_12470, Pp3c7_7100, Pp3c1_2730, Pp3c19_11400, Pp3c7_22600, Pp3c14_26140,
Pp3c14_14100, Pp3c13_11510, Pp3c5_13340, Pp3c3_33160, Pp3c21_19790, Pp3c12_15680, Pp3c2_19330, Pp3c27_7440, Pp3c24_8030, Pp3c26_6250, Pp3c12_9519, Pp3c14_19620, Pp3c14_15150, Pp3c3_21990, Pp3c21_21800, Pp3c11_2126, Pp3c23_6870, Pp3c9_21759, Pp3c9_20660, Pp3c2_19260, Pp3c11_26700, Pp3c4_30040, Pp3c2_19340, Pp3c22_130, Pp3c8_18880,
Pp3c17_8040, Pp3c8_22460, Pp3c17_9425, Pp3c20_18670, Pp3c8_1320, Pp3c11_10460, Pp3c3_27720, Pp3c24_5300, Pp3c2_11890, Pp3c11_15920, Pp3c13_4380, Pp3c20_14770, Pp3c11_2920, Pp3c19_17050, Pp3c2_6010, Pp3c25_2350, Pp3c3_23050, Pp3c5_26150, Pp3c21_5570, Pp3c11_9290, Pp3c16_13220, Pp3c5_22740, Pp3c11_21750, Pp3c11_3740, Pp3c9_2780,
Pp3c22_17330, Pp3c17_7930, Pp3c6_21830, Pp3c2_11730, Pp3c15_23950, Pp3c1_32995, Pp3c5_2530, Pp3c11_25670, Pp3c3_23580, Pp3c20_17990, Pp3c5_7680, Pp3c4_1360, Pp3c11_2120, Pp3c8_15360, Pp3c22_21630, Pp3c9_22390, Pp3c2_33860, Pp3c20_12680, Pp3c12_23940, Pp3c16_12630, Pp3c6_1270, Pp3c2_4600, Pp3c7_3590, Pp3c2_24000, Pp3c26_13650,
Pp3c22_11245, Pp3c9_17550, Pp3c13_3250, Pp3c21_13210, Pp3c16_2800, Pp3c23_4310, Pp3c11_10300, Pp3c21_3700, Pp3c6_26100, Pp3c18_7700, Pp3c26_9330, Pp3c10_7300, Pp3c11_19970, Pp3c23_21280, Pp3c10_9880, Pp3c7_22489, Pp3c7_1530, Pp3c1_13640, Pp3c27_2597, Pp3c11_10030, Pp3c17_2880, Pp3c15_23620, Pp3c23_14360, Pp3c15_23225, Pp3c18_3270,
Pp3c3_20110, Pp3c18_17580, Pp3c18_16700, Pp3c23_16510, Pp3c8_6890, Pp3c1_33430, Pp3c11_3940, Pp3c15_25980, Pp3c2_20330, Pp3c17_9080, Pp3c17_12820, Pp3c5_25220, Pp3c3_24450, Pp3c19_13710, Pp3c25_8654, Pp3c9_1500, Pp3c16_13970, Pp3c13_10110, Pp3c12_26090, Pp3c4_7540, Pp3c25_7910, Pp3c1_3990, Pp3c26_12110, Pp3c5_19709, Pp3c11_5140,
Pp3c1_7290, Pp3c22_21900, Pp3c13_7140, Pp3c7_19620, Pp3c25_400, Pp3c24_10810, Pp3c18_6590, Pp3c22_5480, Pp3c1_25640, Pp3c5_3040, Pp3c9_2110, Pp3c10_10240, Pp3c5_21630, Pp3c13_3770, Pp3c2_16410, Pp3c15_8730, Pp3c9_7640, Pp3c20_2485, Pp3c18_8900, Pp3c15_5850, Pp3c25_5230, Pp3c9_3880, Pp3c14_23920, Pp3c25_5550, Pp3c3_14260,
Pp3c1_28750, Pp3c2_7830, Pp3c15_11920, Pp3c23_800, Pp3c6_20954, Pp3c8_11630, Pp3c21_19850, Pp3c24_13710, Pp3c8_2192, Pp3c10_7160, Pp3c16_13480, Pp3c20_10210, Pp3c6_7200, Pp3c7_17000, Pp3c9_10020, Pp3c19_4053, Pp3c23_380, Pp3c19_6660, Pp3c6_12142, Pp3c12_13280, Pp3c19_4030, Pp3c16_17480, Pp3c16_1480, Pp3c8_21000, Pp3c16_1971,
Pp3c5_19700, Pp3c24_4600, Pp3c20_295, Pp3c2_21980, Pp3c21_17360, Pp3c11_23190, Pp3c1_21160, Pp3c25_7930, Pp3c7_15890, Pp3c8_1330, Pp3c2_27280, Pp3s775_50, Pp3c8_250, Pp3c8_21080, Pp3c21_17920, Pp3c8_23280, Pp3c22_13580, Pp3c11_23910, Pp3c26_4990, Pp3c18_15840, Pp3c9_12430, Pp3c14_14540, Pp3c6_5850, Pp3c1_6500, Pp3c1_2740,
Pp3c9_9280, Pp3c2_28590, Pp3c14_25560, Pp3c12_24430, Pp3c2_17860, Pp3c20_10640, Pp3c23_22200, Pp3c6_1170, Pp3c5_28020, Pp3c13_15520, Pp3c3_31640, Pp3c10_8110, Pp3c5_2520, Pp3c11_19560, Pp3c1_4340, Pp3c4_3060, Pp3c4_18020, Pp3c18_10090, Pp3c2_13870, Pp3c21_13840, Pp3c27_4100, Pp3c8_9180, Pp3c7_20810, Pp3c2_28180, Pp3c4_11507,
Pp3c4_17600, Pp3c10_3080, Pp3c13_11470, Pp3c18_12640, Pp3c17_9120, Pp3c21_9020, Pp3c4_4240, Pp3c23_16520, Pp3c8_22400, Pp3c18_1270, Pp3c1_6570, Pp3c17_23070, Pp3c22_8440, Pp3c17_23650, Pp3c11_24910, Pp3c7_12680, Pp3c20_9719, Pp3c8_14100, Pp3c10_5000, Pp3c24_18350, Pp3c11_24780, Pp3c26_6670, Pp3c21_6840, Pp3c14_11920, Pp3c14_25660,
Pp3c1_13600, Pp3c23_21230, Pp3c17_10170, Pp3c11_600, Pp3c12_21474, Pp3c12_18780, Pp3c18_4860, Pp3c2_16061, Pp3c2_28820, Pp3c8_7780, Pp3c6_20950, Pp3c21_8989, Pp3c16_15960, Pp3c12_3160, Pp3c21_20290, Pp3c8_9720, Pp3c12_10910, Pp3c13_10550, Pp3c6_11240, Pp3c12_17390, Pp3c15_12230, Pp3c13_24440, Pp3c1_31750, Pp3c24_17170, Pp3c11_4890,
Pp3c22_200, Pp3c15_4620, Pp3c13_4270, Pp3c25_2940, Pp3c7_12810, Pp3c7_15024, Pp3c6_22250, Pp3c17_5460, Pp3c12_25000, Pp3c3_5570, Pp3c17_21130, Pp3c9_19750, Pp3c8_4390, Pp3c3_4891, Pp3c16_6990, Pp3c20_22670, Pp3c1_25750, Pp3c24_13550, Pp3c18_20230, Pp3c24_13310, Pp3c3_37150, Pp3c10_2410, Pp3c2_27500, Pp3c16_19040, Pp3c3_31980,
Pp3c16_4520, Pp3c6_2610, Pp3c14_1640, Pp3c20_5860, Pp3c20_13220, Pp3c18_20920, Pp3c1_28210, Pp3c15_19160, Pp3c4_11490, Pp3c9_13000, Pp3c1_4470, Pp3c25_3420, Pp3c22_2440, Pp3c20_23130, Pp3c7_1820, Pp3c15_22839, Pp3c5_19920, Pp3c20_311, Pp3c17_19630, Pp3c7_2840, Pp3c13_7900, Pp3c20_8630, Pp3c5_13180, Pp3c14_3259, Pp3c15_7710,
Pp3c6_26590, Pp3c2_19250, Pp3c9_22960, Pp3c20_2460, Pp3c10_11430, Pp3c12_21290, Pp3c4_25250, Pp3c21_16810, Pp3c17_20490, Pp3c14_20830, Pp3c14_22530, Pp3s30_410, Pp3c4_29330, Pp3c3_34263, Pp3c4_3220, Pp3c19_8730, Pp3c6_19960, Pp3c3_3190, Pp3c6_11250, Pp3c1_27000, Pp3c22_17210, Pp3c15_25421, Pp3c2_10040, Pp3c2_26250, Pp3c8_19160,
Pp3c22_17660, Pp3c2_18300, Pp3c7_5350, Pp3c5_25653, Pp3c10_2580, Pp3c22_3800, Pp3c2_19780, Pp3c14_26100, Pp3c3_30220, Pp3c14_11960, Pp3c2_590, Pp3c16_11020, Pp3c19_13700, Pp3c16_17450, Pp3c11_17560, Pp3c1_11190, Pp3c4_11030, Pp3c20_10200, Pp3c19_9920, Pp3c2_8860, Pp3c3_1500, Pp3c4_4690, Pp3c21_10500, Pp3c22_14560, Pp3c3_28810,
Pp3c2_28580, Pp3c10_15850, Pp3c3_2300, Pp3c3_18020, Pp3c15_7730, Pp3c20_4830, Pp3c20_411, Pp3c15_20000, Pp3c27_2590, Pp3c2_28182, Pp3c13_20160, Pp3c20_5120, Pp3c12_10907, Pp3c9_17600, Pp3c17_22300, Pp3c19_7045, Pp3c24_19908, Pp3c2_17660, Pp3c8_21590, Pp3c17_20480, Pp3c14_8460, Pp3c20_2620, Pp3c25_2460, Pp3s30_420, Pp3c13_8290,
Pp3c4_6260, Pp3c8_12290, Pp3c15_24240, Pp3c11_18259, Pp3c11_11230, Pp3c2_3800, Pp3c14_18650, Pp3c2_17090, Pp3c23_11270, Pp3c12_19190, Pp3c7_24520, Pp3c18_4730, Pp3c2_38020, Pp3c4_7330, Pp3c5_4280, Pp3c12_17830, Pp3c7_25580, Pp3c1_32200, Pp3c12_10980, Pp3c20_17150, Pp3c18_12630, Pp3c26_5100, Pp3c23_12750, Pp3c17_12970, Pp3c10_17840,
Pp3c8_17570, Pp3c1_7910, Pp3c14_12390, Pp3c11_13000, Pp3c11_15200, Pp3c19_10050, Pp3c14_15170, Pp3c20_18320, Pp3c17_24090, Pp3c23_15050, Pp3c17_16090, Pp3c21_6410, Pp3c12_14310, Pp3c2_11380, Pp3c6_17748, Pp3c6_10320, Pp3c5_14440, Pp3c1_6540, Pp3c17_14590, Pp3c27_4610, Pp3c11_17690, Pp3c8_15370, Pp3c6_8320, Pp3c10_15970, Pp3c1_1390,
Pp3s58_181, Pp3c17_13210, Pp3c9_5280, Pp3c11_17720, Pp3c10_23600, Pp3c20_15760, Pp3c13_13170, Pp3c16_19660, Pp3c1_2880, Pp3c2_30900, Pp3c17_9890, Pp3c6_4640, Pp3c17_13919, Pp3c25_13150, Pp3c25_4470, PETF, Pp3c21_21000, Pp3c4_20230, Pp3c13_6290, Pp3c3_15660, Pp3c17_17640, Pp3c17_5760, Pp3c21_11230, Pp3c9_19950, Pp3c27_2019,
Pp3c10_4490, Pp3c5_26550, Pp3c19_16670, Pp3c12_14540, Pp3c2_21686, Pp3s1078_20, Pp3c11_9520, Pp3c14_10500, Pp3c2_22050, Pp3c10_3170, Pp3c4_17910, Pp3c6_11730, Pp3c1_7390, Pp3c13_13360, Pp3c1_24500, Pp3c10_22090, Pp3c24_4780, Pp3c5_7776, Pp3c7_11490, Pp3c15_12220, Pp3c22_8210, Pp3c11_23470, Pp3c7_1510, Pp3c15_25010, Pp3c15_19360,
Pp3c7_15250, Pp3c7_620, Pp3c6_18500, Pp3c4_29300, Pp3c16_20320, Pp3c10_12460, Pp3c8_7650, Pp3c27_7000, Pp3c21_11030, Pp3c8_16060, Pp3c27_4210, Pp3c16_7780, Pp3c21_16140, Pp3c27_1350, Pp3c12_10960, Pp3c12_22790, Pp3c3_14900, Pp3c23_8480, Pp3c23_21430, Pp3c3_24820, Pp3c9_25360, Pp3c19_18240, Pp3c22_9700, Pp3c20_16660, Pp3c10_15960,
Pp3c5_10650, Pp3c6_4630, Pp3c1_39040, Pp3c11_3190, Pp3c3_20140, Pp3c9_25160, Pp3c18_13090, Pp3c21_4800, Pp3c15_19030, Pp3c5_7380, Pp3c18_14950, Pp3c2_19940, Pp3c24_10350, Pp3c1_38350, Pp3c18_18780, Pp3c3_860, Pp3c21_7560, Pp3c9_20510, Pp3c6_24940, Pp3c4_6900, Pp3c12_8680, Pp3c5_5980, Pp3c20_17090, Pp3c2_3140, Pp3c13_11781,
Pp3c5_7030, Pp3c16_9260, Pp3c12_4670, Pp3c27_1590, Pp3c16_1070, Pp3c11_11330, Pp3c18_22071, Pp3c14_17850, Pp3c21_3240, Pp3c3_19940, Pp3c6_20960, Pp3c12_6100, Pp3c4_22500, Pp3c2_12620, Pp3c9_2430, Pp3c19_15076, Pp3c4_3550, Pp3c20_280, Pp3c10_16930, Pp3c4_11520, Pp3c12_23100, Pp3c10_13383, Pp3c10_21490, Pp3s30_110, Pp3c10_16540,
Pp3c20_1770, Pp3c26_13800, Pp3c15_18500, Pp3c24_5860, Pp3c4_25960, Pp3c3_33180, Pp3c8_22570, Pp3c27_2310, Pp3c14_9630, Pp3c15_6750, Pp3c24_10750, Pp3c2_13370, Pp3c3_33270, Pp3c19_12350, Pp3c5_25650, Pp3c4_27250, Pp3c14_9870, Pp3c17_4050, Pp3c4_27230, Pp3c25_11400, Pp3c14_10360, Pp3c15_20620, Pp3c3_11932, Pp3c16_3910, Pp3c8_13720,
Pp3c13_14170, Pp3c4_11550, Pp3c12_10790, Pp3c3_12890, Pp3c6_19950, Pp3c7_26290, Pp3c25_6330, Pp3c10_22092, Pp3c3_28140, Pp3c13_5410, Pp3c12_24350, Pp3c18_11980, Pp3c20_40, Pp3c1_27370, Pp3c27_2570, Pp3c16_15780, Pp3c3_3030, Pp3c4_13260, Pp3c23_8960, Pp3c3_29480, Pp3c24_19790, Pp3c1_6541, Pp3c1_2770, Pp3c15_12440, Pp3c7_4540,
Pp3c7_4060, Pp3s775_10, Pp3c19_5180, Pp3c20_17850, Pp3c17_2850, Pp3c4_13580, Pp3c20_3790, Pp3c23_19060, Pp3c21_13740, Pp3c2_24060, Pp3c9_12770, Pp3c17_23740, Pp3c12_9550, Pp3c2_17920, Pp3c3_36131, Pp3c13_3267, Pp3c12_11250, Pp3c2_19910, Pp3c13_23300, Pp3c18_22080, Pp3c1_21780, Pp3c20_1150, Pp3c5_19710, calp, Pp3c18_12970,
Pp3c2_10180, Pp3c2_17740, Pp3c15_2840, Pp3c13_20180
